ischemic cardiomyopathy
Mus musculus, Rat Genome Database disease ontology annotations

This disease is a cardiomyopathy in which a weakness in the muscle of the heart due to inadequate oxygen delivery to the myocardium with coronary artery disease being the most common cause.

Identifier: DOID:9003511
Parent terms: is a extrinsic cardiomyopathy
Evidence codes: ISO sequence orthology

Genes annotated directly (1):
- Ccn1 (cellular communication network factor 1): ISO PMID:15117851
